# Carbohydrate metabolism > nucleotide sugar biosynthesis > UDP-D-galacturonic acid biosynthesis

Organism: Tarenaya hassleriana
Source: MapMan bin assignment (PLAZA 5.0)

Carbohydrate metabolism > nucleotide sugar biosynthesis > UDP-D-galacturonic acid biosynthesis > UDP-D-glucuronic acid 4-epimerase (8):
THA.LOC104801479, THA.LOC104803522, THA.LOC104804801, THA.LOC104808695, THA.LOC104813267, THA.LOC104813858, THA.LOC104814110, THA.LOC104817244

Carbohydrate metabolism > nucleotide sugar biosynthesis > UDP-D-galacturonic acid biosynthesis > salvage biosynthesis (1):
- THA.LOC104826954

Identifier: 3.13.4
Parent bin: Carbohydrate metabolism > nucleotide sugar biosynthesis
Child terms with annotated genes: Carbohydrate metabolism > nucleotide sugar biosynthesis > UDP-D-galacturonic acid biosynthesis > UDP-D-glucuronic acid 4-epimerase (8); Carbohydrate metabolism > nucleotide sugar biosynthesis > UDP-D-galacturonic acid biosynthesis > salvage biosynthesis (1)
